Carbohydrate-active enzymes of one genome, by CAZy family (locus or protein name [GenBank protein]).
Glycoside Hydrolases (GH) in 50 proteins; GlycosylTransferases (GT) in 46 proteins; Polysaccharide Lyases (PL) in 13 proteins; Carbohydrate Esterases (CE) in 7 proteins; Carbohydrate-Binding Modules (CBM) in 13 proteins

GH1
  IG623_00055 [QRN30104.1]
  IG623_11705 [QRN28055.1]
  IG623_03740 (AscB) [QRN30730.1]
  IG623_17620 [QRN29113.1]
  IG623_04720 [QRN30906.1]
  IG623_00170 [QRN30125.1]
  IG623_13015 (AscB) [QRN28283.1]
GH2
  IG623_08270 [QRN31528.1]
GH3
  IG623_13280 (NagZ) [QRN28330.1]
  IG623_20645 [QRN29670.1]
  IG623_13885 (BglX) [QRN28440.1]
GH5+CBM3
  IG623_12350 [QRN28169.1]
GH8
  IG623_00340 (BcsZ) [QRN30159.1]
GH12
  IG623_14125 [QRN28486.1]
GH13
  IG623_07455 (TreC) [QRN31389.1]
GH23
  IG623_19295 (SltY) [QRN29424.1]
  IG623_13830 [QRN28429.1]
  IG623_16400 (MltC) [QRN28899.1]
  IG623_06025 (MltF) [QRN31132.1]
GH23+CBM50+CBM50
  IG623_05580 (MltD) [QRN31054.1]
GH28
  IG623_15470 [QRN28731.1]
  IG623_06965 [QRN31301.1]
  IG623_15955 [QRN28820.1]
GH31
  IG623_12420 [QRN28182.1]
GH32
  IG623_02340 [QRN30487.1]
GH33
  IG623_18525 [QRN29279.1]
GH36
  IG623_11315 [QRN32265.1]
  IG623_04145 [QRN30804.1]
GH42
  IG623_06505 [QRN31219.1]
  IG623_12465 [QRN28190.1]
GH43+CBM91
  IG623_19000 [QRN29368.1]
  IG623_04500 [QRN30871.1]
  IG623_11815 [QRN28075.1]
GH53
  IG623_06510 [QRN31220.1]
GH53+CBM13
  IG623_04705 [QRN30904.1]
GH65
  IG623_03725 [QRN30727.1]
GH73
  IG623_08805 (FlgJ) [QRN31626.1]
GH77
  IG623_20545 (MalQ) [QRN29652.1]
GH102
  IG623_16260 (MltA) [QRN28877.1]
GH103
  IG623_16010 (MltB) [QRN28830.1]
GH105
  IG623_17700 [QRN29129.1]
  IG623_18335 [QRN29243.1]
GH186
  IG623_13450 [QRN28362.1]
GHnc
  IG623_07995 [QRN31481.1]
  IG623_16730 [QRN32321.1]
  IG623_16815 [QRN28975.1]
  IG623_13325 (MltG) [QRN28338.1]
GT1
  IG623_05355 [QRN31021.1]
GT2
  IG623_10915 [QRN32004.1]
  IG623_22930 [QRN30053.1]
  IG623_14410 [QRN28542.1]
  IG623_06675 (ArnC) [QRN31252.1]
  IG623_12075 [QRN28118.1]
  IG623_13445 (MdoH) [QRN28361.1]
  IG623_03405 [QRN30672.1]
  IG623_00350 (BcsA) [QRN30161.1]
  IG623_07485 [QRN31395.1]
  IG623_23095 [QRN30084.1]
  IG623_21935 [QRN29874.1]
GT4
  IG623_21955 [QRN32394.1]
  IG623_03415 [QRN30673.1]
  IG623_14415 [QRN28543.1]
  IG623_21910 [QRN29869.1]
  IG623_03410 [QRN32166.1]
GT5
  IG623_20605 (GlgA) [QRN29663.1]
GT8
  IG623_21915 (WaaO) [QRN29870.1]
  IG623_21920 [QRN29871.1]
GT9
  IG623_21905 (RfaQ) [QRN29868.1]
  IG623_21885 (RfaF) [QRN29864.1]
  IG623_21890 (RfaC) [QRN29865.1]
GT19
  IG623_16085 (LpxB) [QRN28843.1]
GT25
  IG623_21930 [QRN29873.1]
GT26
  IG623_20915 (RffM) [QRN32375.1]
GT28
  IG623_18845 (MurG) [QRN29339.1]
GT30
  IG623_21945 (WaaA) [QRN29876.1]
GT32
  IG623_21940 [QRN29875.1]
GT35
  IG623_20600 (GlgP) [QRN29662.1]
  IG623_20595 (fragment) [QRN29661.1]
  IG623_20550 (MalP) [QRN32371.1]
GT51
  IG623_01715 (MtgA) [QRN30402.1]
  IG623_20285 (MrcA) [QRN29601.1]
  IG623_05720 (MrcB) [QRN31079.1]
GT52
  IG623_14420 [QRN28544.1]
GT56
  IG623_20925 [QRN29717.1]
GT83
  IG623_06690 (ArnT) [QRN31255.1]
GT111
  IG623_14405 [QRN28541.1]
GT119
  IG623_18850 (FtsW) [QRN29340.1]
  IG623_15105 (MrdB) [QRN28663.1]
GT120
  IG623_20920 (WzyE) [QRN29716.1]
GT121
  IG623_21895 [QRN29866.1]
  IG623_21900 [QRN29867.1]
GTnc
  IG623_07490 [QRN31396.1]
  IG623_14440 (PseG) [QRN28548.1]
PL1
  IG623_20130 [QRN29574.1]
  IG623_20135 [QRN29575.1]
  IG623_20140 [QRN29576.1]
  IG623_08315 [QRN31536.1]
  IG623_20145 [QRN29577.1]
PL2
  IG623_10395 [QRN31905.1]
PL3
  IG623_15960 [QRN28821.1]
PL4
  IG623_04375 [QRN30847.1]
PL9
  IG623_09640 [QRN31773.1]
  IG623_22870 [QRN30042.1]
PL22
  IG623_10265 [QRN31882.1]
PL26
  IG623_21675 [QRN29822.1]
PL38
  IG623_01720 [QRN30403.1]
CE4+GH153
  IG623_23090 (PgaB) [QRN30083.1]
CE8
  IG623_06055 [QRN31138.1]
  IG623_22185 [QRN29920.1]
CE9
  IG623_14965 (NagA) [QRN32302.1]
  IG623_11300 (NagA) [QRN32077.1]
CE11
  IG623_18815 (LpxC) [QRN32351.1]
CE12
  IG623_06060 [QRN31139.1]
CBM32
  IG623_04025 [QRN30783.1]
CBM48+GH13
  IG623_20615 (GlgX) [QRN29665.1]
  IG623_20620 (GlgB) [QRN29666.1]
CBM50
  IG623_17535 (NlpD) [QRN29099.1]
  IG623_09965 (MepM) [QRN31829.1]
CBM50+CBM50
  IG623_19540 (AmiB) [QRN29471.1]
CBM63
  IG623_11245 [QRN32066.1]

Together, these records describe Pectobacterium parmentieri QK-5.